D-allose degradation

Organism: Bifidobacterium breve 689b
Source: Bifidobacterium_breve_689b_PGDB PathoLogic 1.0 (computationally predicted pathway/genome database)

Steps:
1. D-allopyranose + ATP => aldehydo-D-allose 6-phosphate + ADP + H+ (EC 2.7.1.55; ALLOSE-KINASE-RXN)
   no enzyme is linked to this step in the database
2. aldehydo-D-allose 6-phosphate => D-psicose 6-phosphate (EC 5.3.1; RXN0-303)
   no enzyme is linked to this step in the database
3. D-psicose 6-phosphate => β-D-fructofuranose 6-phosphate (EC 5.1.3; RXN0-304)
   enzyme: D-allulose-6-phosphate 3-epimerase, encoded by alsE (KFKCNJGC_01430)

Genes (1): alsE

Identifier: PWY0-44
Synonyms: D-allose catabolism
Pathway class: Sugar Degradation
Evidence: computational
